Dimethylallyl diphosphate biosynthesis in Nocardioides humilatus

Class: Isoprenoid biosynthesis. Proteins placed by automatic annotation (unreviewed entries).

Sub-pathway: dimethylallyl diphosphate from (2E)-4-hydroxy-3-methylbutenyl diphosphate
Step 1 of 1: 4-hydroxy-3-methylbut-2-enyl diphosphate reductase (EC 1.17.7.4). Genes: ispH (F0U44_11245, A0A5B1LGV8)
  isopentenyl diphosphate + 2 oxidized [2Fe-2S]-[ferredoxin] + H2O = (2E)-4-hydroxy-3-methylbut-2-enyl diphosphate + 2 reduced [2Fe-2S]-[ferredoxin] + 2 H(+) [RHEA:24488]
  dimethylallyl diphosphate + 2 oxidized [2Fe-2S]-[ferredoxin] + H2O = (2E)-4-hydroxy-3-methylbut-2-enyl diphosphate + 2 reduced [2Fe-2S]-[ferredoxin] + 2 H(+) [RHEA:24825]
